Molybdopterin biosynthesis in Streptomyces cacaoi

Class: Cofactor biosynthesis. Proteins placed by automatic annotation (unreviewed entries).

Member: molybdopterin molybdotransferase (EC 2.10.1.1). Genes: SCA03_20130 (A0A4Y3QW64), SCA03_32380 (A0A4Y3R194)
  adenylyl-molybdopterin + molybdate = Mo-molybdopterin + AMP + H(+) [RHEA:35047]
Member: GTP 3',8-cyclase (EC 4.1.99.22). Genes: moaA (SCA03_62490, A0A4Y3RA33)
  GTP + AH2 + S-adenosyl-L-methionine = (8S)-3',8-cyclo-7,8-dihydroguanosine 5'-triphosphate + 5'-deoxyadenosine + L-methionine + A + H(+) [RHEA:49576]
Member: cyclic pyranopterin monophosphate synthase (EC 4.6.1.17). Genes: moaC (SCA03_20120, A0A4Y3QW40)
  (8S)-3',8-cyclo-7,8-dihydroguanosine 5'-triphosphate = cyclic pyranopterin phosphate + diphosphate [RHEA:49580]
Other members. Genes: SCA03_20110 (A0A4Y3QZV7)
